L-histidine biosynthesis in Dorcoceras hygrometricum

Class: Amino-acid biosynthesis. Proteins placed by automatic annotation (unreviewed entries).

Sub-pathway: L-histidine from 5-phospho-alpha-D-ribose 1-diphosphate
Step 1 of 9: ATP phosphoribosyltransferase (EC 2.4.2.17). Genes: F511_10354 (A0A2Z7CPG3)
  1-(5-phospho-beta-D-ribosyl)-ATP + diphosphate = 5-phospho-alpha-D-ribose 1-diphosphate + ATP [RHEA:18473]
Step 3 of 9: phosphoribosyl-AMP cyclohydrolase (EC 3.5.4.19); phosphoribosyl-ATP diphosphatase (EC 3.6.1.31). Genes: F511_16159 (A0A2Z7DA23)
  1-(5-phospho-beta-D-ribosyl)-5'-AMP + H2O = 1-(5-phospho-beta-D-ribosyl)-5-[(5-phospho-beta-D-ribosylamino)methylideneamino]imidazole-4-carboxamide [RHEA:20049]
  1-(5-phospho-beta-D-ribosyl)-ATP + H2O = 1-(5-phospho-beta-D-ribosyl)-5'-AMP + diphosphate + H(+) [RHEA:22828]
Step 4 of 9: 1-(5-phosphoribosyl)-5-[(5-phosphoribosylamino)methylideneamino]imidazole-4-carboxamide isomerase (EC 5.3.1.16). Genes: F511_37080 (A0A2Z7CI81)
  1-(5-phospho-beta-D-ribosyl)-5-[(5-phospho-beta-D-ribosylamino)methylideneamino]imidazole-4-carboxamide = 5-[(5-phospho-1-deoxy-D-ribulos-1-ylimino)methylamino]-1-(5-phospho-beta-D-ribosyl)imidazole-4-carboxamide [RHEA:15469]
Step 5 of 9: imidazole glycerol-phosphate synthase (EC 4.3.2.10); glutaminase (EC 3.5.1.2). Genes: F511_11621 (A0A2Z7B2E1)
  5-[(5-phospho-1-deoxy-D-ribulos-1-ylimino)methylamino]-1-(5-phospho-beta-D-ribosyl)imidazole-4-carboxamide + L-glutamine = D-erythro-1-(imidazol-4-yl)glycerol 3-phosphate + 5-amino-1-(5-phospho-beta-D-ribosyl)imidazole-4-carboxamide + L-glutamate + H(+) [RHEA:24793]
  L-glutamine + H2O = L-glutamate + NH4(+) [RHEA:15889]
Step 6 of 9: imidazoleglycerol-phosphate dehydratase (EC 4.2.1.19). Genes: F511_24109 (A0A2Z7A743), F511_02395 (A0A2Z7CCJ6)
  D-erythro-1-(imidazol-4-yl)glycerol 3-phosphate = 3-(imidazol-4-yl)-2-oxopropyl phosphate + H2O [RHEA:11040]
Step 9 of 9: histidinol dehydrogenase (EC 1.1.1.23). Genes: F511_22116 (A0A2Z7AJL8)
  L-histidinol + 2 NAD(+) + H2O = L-histidine + 2 NADH + 3 H(+) [RHEA:20641]
